Butanoate metabolism in Carnobacterium maltaricum ATCC 35586
Subsystem of AGORA2 Carnobacterium maltaricum ATCC 35586, a genome-scale metabolic model of Carnobacterium maltaricum ATCC 35586, version 2.01. It holds 4 reactions and 4 genes.
Reactions are grouped by the subsystem they have in other AGORA2 strains.

reaction | equation | compartment | EC | gene rule | PMID
ACACCTr: Acetyl-CoA:acetoacetyl-CoA transferase, reversible | Acetoacetyl-CoA + Acetate <=> Acetoacetate + Acetyl-CoA | cytoplasm | 2.8.3.8 | unknown gene and KQG_RS0104235 | -
ACTNDH: acetoin dehydrogenase complex | (R)-Acetoin + Coenzyme A + Nicotinamide adenine dinucleotide <=> Acetaldehyde + Acetyl-CoA + proton + Nicotinamide adenine dinucleotide - reduced | cytoplasm | 2.3.1.190 | unknown genes and KQG_RS0105740 and KQG_RS0105745 | -
BUTCTr: Acetyl-CoA:butyrate-CoA transferase, reversible | Acetate + Butanoyl-CoA <=> Acetyl-CoA + Butyrate | cytoplasm | 2.8.3.8 | KQG_RS0104235 and unknown gene | -
ACLDC: acetolactate decarboxylase | (S)-2-Acetolactate + proton => (R)-Acetoin + Carbon dioxide | cytoplasm | 4.1.1.5 | KQG_RS0102605 | -

Genes: KQG_RS0104235, KQG_RS0102605, KQG_RS0105740, KQG_RS0105745